A KEGG organism pathway
Organism: Desulfonema magnum (Prokaryotes > Bacteria > Thermodesulfobacteriota > Desulfonema)
Projected from a reference pathway through KEGG orthologs, so not all of it need apply to this organism.

Reaction sequence 1:
1) UMP <=> UDP. ATP + UMP <=> ADP + UDP (R00158, EC 2.7.4.22). Catalysed by uridylate kinase: pyrH (dnm_050060).
2) UDP <=> UTP. ATP + UDP <=> ADP + UTP (R00156, EC 2.7.4.6). Catalysed by nucleoside-diphosphate kinase: Ndk (dnm_069520).
3) UTP => CTP. ATP + UTP + Ammonia <=> ADP + Orthophosphate + CTP (R00571, EC 6.3.4.2). Catalysed by CTP synthase: pyrG (dnm_014890). Alternatively: ATP + UTP + L-Glutamine + H2O <=> ADP + Orthophosphate + CTP + L-Glutamate (R00573, EC 6.3.4.2). Catalysed by CTP synthase: pyrG.
4) CTP <=> CDP. ATP + CDP <=> ADP + CTP (R00570, EC 2.7.4.6). Catalysed by nucleoside-diphosphate kinase: Ndk.

Reaction sequence 2:
1) L-Glutamine => Carbamoyl phosphate. 2 ATP + L-Glutamine + HCO3- + H2O <=> 2 ADP + Orthophosphate + L-Glutamate + Carbamoyl phosphate (R00575, EC 6.3.5.5). Catalysed by carbamoyl-phosphate synthase large subunit: carB1 (dnm_007630), carB2 (dnm_015320); carbamoyl-phosphate synthase small subunit: carA (dnm_013170).
2) Carbamoyl phosphate => N-Carbamoyl-L-aspartate. Carbamoyl phosphate + L-Aspartate <=> Orthophosphate + N-Carbamoyl-L-aspartate (R01397, EC 2.1.3.2). Catalysed by aspartate carbamoyltransferase catalytic subunit: pyrB (dnm_045900).
3) N-Carbamoyl-L-aspartate <=> (S)-Dihydroorotate. (S)-Dihydroorotate + H2O <=> N-Carbamoyl-L-aspartate (R01993, EC 3.5.2.3). Catalysed by dihydroorotase: pyrC (dnm_045890), dnm_090170.
4) (S)-Dihydroorotate <=> Orotate. (S)-Dihydroorotate + NAD+ <=> Orotate + H+ + NADH (R01869, EC 1.3.1.14). Catalysed by dihydroorotate dehydrogenase electron transfer subunit: pyrK2 (dnm_096240); dihydroorotate dehydrogenase (NAD+) catalytic subunit: pyrD (dnm_020270).
5) Orotate + 5-Phospho-alpha-D-ribose 1-diphosphate <=> Orotidine 5'-phosphate. Orotidine 5'-phosphate + Diphosphate <=> Orotate + 5-Phospho-alpha-D-ribose 1-diphosphate (R01870, EC 2.4.2.10). Catalysed by orotate phosphoribosyltransferase: pyrE (dnm_006670).
6) Orotidine 5'-phosphate => UMP. Orotidine 5'-phosphate <=> UMP + CO2 (R00965, EC 4.1.1.23). Catalysed by orotidine-5'-phosphate decarboxylase: pyrF (dnm_087540).

Further reactions:
  dUDP <=> dUTP. ATP + dUDP <=> ADP + dUTP (R02331, EC 2.7.4.6). Catalysed by nucleoside-diphosphate kinase: Ndk.
  dTMP => dTDP. ATP + dTMP <=> ADP + dTDP (R02094, EC 2.7.4.9). Catalysed by dTMP kinase: tmk (dnm_080240).
  dTDP <=> dTTP. ATP + dTDP <=> ADP + dTTP (R02093, EC 2.7.4.6). Catalysed by nucleoside-diphosphate kinase: Ndk.
  Uracil => UMP. UMP + Diphosphate <=> Uracil + 5-Phospho-alpha-D-ribose 1-diphosphate (R00966, EC 2.4.2.9). Catalysed by pyrimidine operon attenuation protein / uracil phosphoribosyltransferase: dnm_037800.
  UMP => Uridine. UMP + H2O <=> Uridine + Orthophosphate (R00963, EC 3.1.3.5). Catalysed by 5'-nucleotidase: dnm_000070; 5'/3'-nucleotidase: surE (dnm_063450).
  Uridine <=> Uracil. Uridine + Orthophosphate <=> Uracil + alpha-D-Ribose 1-phosphate (R01876, EC 2.4.2.3). Catalysed by uridine phosphorylase: udp (dnm_088420).
  dUMP => dUDP. ATP + dUMP <=> ADP + dUDP (R02098, EC 2.7.4.9). Catalysed by dTMP kinase: tmk.
  dUMP => Deoxyuridine. dUMP + H2O <=> Deoxyuridine + Orthophosphate (R02102, EC 3.1.3.5). Catalysed by 5'-nucleotidase: dnm_000070; 5'/3'-nucleotidase: surE.
  Deoxyuridine <=> Uracil. Deoxyuridine + Orthophosphate <=> Uracil + 2-Deoxy-D-ribose 1-phosphate (R02484, EC 2.4.2.3). Catalysed by uridine phosphorylase: udp.
  dTMP => Thymidine. dTMP + H2O <=> Thymidine + Orthophosphate (R01569, EC 3.1.3.5). Catalysed by 5'-nucleotidase: dnm_000070; 5'/3'-nucleotidase: surE.
  dTTP => dTMP. dTTP + H2O <=> dTMP + Diphosphate (R11323, EC 3.6.1.9, 3.6.1.-). Catalysed by nucleoside triphosphate diphosphatase: mazG (dnm_036840); nucleoside triphosphate pyrophosphatase: dnm_021200.
  UTP => UMP. UTP + H2O <=> UMP + Diphosphate (R00662, EC 3.6.1.9, 3.6.1.-). Catalysed by nucleoside triphosphate diphosphatase: mazG; nucleoside triphosphate pyrophosphatase: dnm_021200.
  CTP => CMP. CTP + H2O <=> CMP + Diphosphate (R00515, EC 3.6.1.9, 3.6.1.-). Catalysed by nucleoside triphosphate diphosphatase: mazG; nucleoside triphosphate pyrophosphatase: dnm_021200.
  CMP => Cytidine. CMP + H2O <=> Cytidine + Orthophosphate (R00511, EC 3.1.3.5). Catalysed by 5'-nucleotidase: dnm_000070; 5'/3'-nucleotidase: surE.
  CMP <=> CDP. ATP + CMP <=> ADP + CDP (R00512, EC 2.7.4.25). Catalysed by CMP/dCMP kinase: cmk (dnm_076240).
  dCDP <=> dCTP. ATP + dCDP <=> ADP + dCTP (R02326, EC 2.7.4.6). Catalysed by nucleoside-diphosphate kinase: Ndk.
  dCMP => dUMP. dCMP + H2O <=> dUMP + Ammonia (R01663, EC 3.5.4.12). Catalysed by dCMP deaminase: dnm_007350.
  dCMP => Deoxycytidine. dCMP + H2O <=> Deoxycytidine + Orthophosphate (R01664, EC 3.1.3.5). Catalysed by 5'-nucleotidase: dnm_000070; 5'/3'-nucleotidase: surE.
  dCMP <=> dCDP. ATP + dCMP <=> ADP + dCDP (R01665, EC 2.7.4.25). Catalysed by CMP/dCMP kinase: cmk.
  2'-Deoxy-5-hydroxymethylcytidine-5'-diphosphate => 2'-Deoxy-5-hydroxymethylcytidine-5'-triphosphate. 2'-Deoxy-5-hydroxymethylcytidine-5'-diphosphate + ATP <=> 2'-Deoxy-5-hydroxymethylcytidine-5'-triphosphate + ADP (R00139, EC 2.7.4.6). Catalysed by nucleoside-diphosphate kinase: Ndk.
  3'-UMP => Uridine. 3'-UMP + H2O <=> Uridine + Orthophosphate (R01877, EC 3.1.3.6). Catalysed by 5'/3'-nucleotidase: surE.
  3'-CMP => Cytidine. 3'-CMP + H2O <=> Cytidine + Orthophosphate (R02370, EC 3.1.3.6). Catalysed by 5'/3'-nucleotidase: surE.

The pathway described above: Pyrimidine metabolism - Desulfonema magnum
KEGG pathway dmm00240
Class: Metabolism > Nucleotide metabolism

Modules complete in this genome:
  Pyrimidine ribonucleotide biosynthesis, UMP => UDP/UTP,CDP/CTP (M00052)
